L-proline biosynthesis in Claviceps africana

Class: Amino-acid biosynthesis. Proteins placed by automatic annotation (unreviewed entries).

Sub-pathway: L-glutamate 5-semialdehyde from L-glutamate
Step 2 of 2: glutamate-5-semialdehyde dehydrogenase (EC 1.2.1.41). Genes: E4U42_005510 (A0A8K0J5T8)
  L-glutamate 5-semialdehyde + phosphate + NADP(+) = L-glutamyl 5-phosphate + NADPH + H(+) [RHEA:19541]

Sub-pathway: L-glutamate 5-semialdehyde from L-ornithine
Step 1 of 1: ornithine aminotransferase (EC 2.6.1.13). Genes: E4U42_005445 (A0A8K0J3L7)
  a 2-oxocarboxylate + L-ornithine = L-glutamate 5-semialdehyde + an L-alpha-amino acid [RHEA:13877]

Sub-pathway: L-proline from L-glutamate 5-semialdehyde
Step 1 of 1: pyrroline-5-carboxylate reductase (EC 1.5.1.2). Genes: P5CR (E4U42_005247, A0A8K0NGF7)
  L-proline + NADP(+) = (S)-1-pyrroline-5-carboxylate + NADPH + 2 H(+) [RHEA:14109]
